# Caprolactam degradation - Heyndrickxia vini
KEGG pathway bvj00930
Organism: Heyndrickxia vini (Prokaryotes > Bacteria > Bacilli > Heyndrickxia)
Genes are placed on KEGG's reference pathway by orthology. The organism may not use every step.
Only part of this genome's gene assignments is listed here.
Class: Metabolism > Xenobiotics biodegradation and metabolism

[Reactions]
* 5-Carboxy-2-pentenoyl-CoA => (3S)-3-Hydroxyadipyl-CoA. 5-Carboxy-2-pentenoyl-CoA + H2O <=> (3S)-3-Hydroxyadipyl-CoA (R06942, EC 4.2.1.17). Catalysed by enoyl-CoA hydratase: I5776_15120.
